Organism: Triticum dicoccoides
Source: MapMan bin assignment (PLAZA 5.0)

Genes assigned to this bin (1):
- TRIDC2BG047170

MapMan bin: RNA processing > organelle machinery > RNA modification > C-to-U RNA editing > PPR-type RNA editing factor activities > RNA editing factor (SLO2)
Identifier: 16.11.3.3.4.2
Parent bin: RNA processing > organelle machinery > RNA modification > C-to-U RNA editing > PPR-type RNA editing factor activities
